Organism: Planococcus massiliensis. Proteins placed by automatic annotation (unreviewed entries).

Sub-pathway: 4-methyl-5-(2-phosphoethyl)-thiazole from 5-(2-hydroxyethyl)-4-methylthiazole
Step 1 of 1: hydroxyethylthiazole kinase (EC 2.7.1.50). Genes: thiM (BN1080_00502, A0A098EH18)
  5-(2-hydroxyethyl)-4-methylthiazole + ATP = 4-methyl-5-(2-phosphooxyethyl)-thiazole + ADP + H(+) [RHEA:24212]

Sub-pathway: thiamine phosphate from 4-amino-2-methyl-5-diphosphomethylpyrimidine and 4-methyl-5-(2-phosphoethyl)-thiazole
Step 1 of 1: thiamine phosphate synthase (EC 2.5.1.3). Genes: thiE (BN1080_00504, A0A098EKN1)
  2-(2-carboxy-4-methylthiazol-5-yl)ethyl phosphate + 4-amino-2-methyl-5-(diphosphooxymethyl)pyrimidine + 2 H(+) = thiamine phosphate + CO2 + diphosphate [RHEA:47848]
  2-[(2R,5Z)-2-carboxy-4-methylthiazol-5(2H)-ylidene]ethyl phosphate + 4-amino-2-methyl-5-(diphosphooxymethyl)pyrimidine + 2 H(+) = thiamine phosphate + CO2 + diphosphate [RHEA:47844]
  4-methyl-5-(2-phosphooxyethyl)-thiazole + 4-amino-2-methyl-5-(diphosphooxymethyl)pyrimidine + H(+) = thiamine phosphate + diphosphate [RHEA:22328]

Not placed at a step:
Member: tRNA uracil 4-sulfurtransferase (EC 2.8.1.4). Genes: thiI (BN1080_02213, A0A098ELU6)
  [ThiI sulfur-carrier protein]-S-sulfanyl-L-cysteine + a uridine in tRNA + 2 reduced [2Fe-2S]-[ferredoxin] + ATP + H(+) = [ThiI sulfur-carrier protein]-L-cysteine + a 4-thiouridine in tRNA + 2 oxidized [2Fe-2S]-[ferredoxin] + AMP + diphosphate [RHEA:24176]
  [ThiS sulfur-carrier protein]-C-terminal Gly-Gly-AMP + S-sulfanyl-L-cysteinyl-[cysteine desulfurase] + AH2 = [ThiS sulfur-carrier protein]-C-terminal-Gly-aminoethanethioate + L-cysteinyl-[cysteine desulfurase] + A + AMP + 2 H(+) [RHEA:43340]
Member: aminopyrimidine aminohydrolase (EC 3.5.99.2). Genes: tenA (BN1080_00501, A0A098EH43)
  4-amino-5-aminomethyl-2-methylpyrimidine + H2O = 4-amino-5-hydroxymethyl-2-methylpyrimidine + NH4(+) [RHEA:31799]
  thiamine + H2O = 5-(2-hydroxyethyl)-4-methylthiazole + 4-amino-5-hydroxymethyl-2-methylpyrimidine + H(+) [RHEA:17509]

Pathway: thiamine diphosphate biosynthesis (cofactor biosynthesis) in Planococcus massiliensis.
